Organism: Selaginella moellendorffii
Source: MapMan bin assignment (PLAZA 5.0)

Genes assigned to this bin (2):
- SMO364G0571
- SMO364G0067

MapMan bin: Vesicle trafficking > post-Golgi trafficking > vesicle tethering > TRAPP-II complex-specific components > component TRAPPC13
Identifier: 22.3.4.6.4
Parent bin: Vesicle trafficking > post-Golgi trafficking > vesicle tethering > TRAPP-II complex-specific components
